EMBL GEMs Bacillus horneckiae FJAT 2351: Carbohydrates and related molecules
Organism: Bacillus horneckiae FJAT 2351
15 reactions and 10 genes.
The model file names no subsystems; reactions are grouped by the subsystem or pathway that their identifiers have in BiGG, VMH, KEGG or MetaCyc, so a group may be only a fragment of its pathway.

- H2O + NAD+ + Propanal => 2 H+ + NADH + Propionate (n-C3:0) in the cytosol. Aldehyde dehydrogenase  propanal  NAD, encoded by WP_066394371.1 or WP_066394664.1.
- H2O + NAD+ + Aminoacetaldehyde => Glycine + H+ + NADH in the cytosol. Aldehyde dehydrogenase  aminoacetaldehyde  NAD, encoded by WP_066394371.1 or WP_066394664.1.
- H2O + NAD+ + Hexanal => 2 H+ + Hexanoate (n-C6:0) + NADH in the cytosol. Aldehyde dehydrogenase  hexanal  NAD (EC 1.2.1.3, 1.2.1.36, 1.2.1.48), encoded by WP_066394371.1 or WP_066394664.1.
- L-Arabinose + H+ + NADPH <=> NADP+ + L Arabinitol in the cytosol. Arabinose reductase (EC 1.1.1.2, 1.1.1.21), encoded by WP_066399122.1.
- H2O + Cellobiose => 2 D-Glucose in the extracellular space. Beta glucosidase  cellobiose (EC 3.2.1.21, 3.2.1.74), encoded by WP_066398635.1.
- H2O + Alpha Methyl D glucoside => D-Glucose + Methanol in the extracellular space. Beta glucosidase  methyl alpha D glucoside (EC 3.2.1.21), encoded by WP_066398635.1.
- H2O + Beta Methylglucoside => D-Glucose + Methanol in the extracellular space. Beta glucosidase (EC 3.2.1.21), encoded by WP_066398635.1.
- H2O + Formamide => Formate + Ammonium in the cytosol. FORAMD (EC 3.5.1.49), no gene assigned.
- 2 Glyoxylate + H+ => CO2 + 2 Hydroxy 3 oxopropanoate in the cytosol. Glyoxalate carboligase (EC 4.1.1.47), no gene assigned.
- (R)-Glycerate + NAD+ <=> H+ + NADH + 2 Hydroxy 3 oxopropanoate in the cytosol. 2 hydroxy 3 oxopropionate reductase  NAD (EC 1.1.1, 1.1.1.60), encoded by WP_066393142.1.
- ATP + D Gluconate => 6-Phospho-D-gluconate + ADP + H+ in the cytosol. Gluconokinase (EC 2.7.1.12), encoded by WP_066397230.1.
- ATP + 2-Inosose => ADP + Dihydroxyacetone phosphate + 2 H+ + Malonate semialdehyde in the cytosol. Inositol catabolic reactions  lumped, no gene assigned.
- 2 H2O + Dextrin => 2 D-Glucose in the cytosol. Maltodextrin glucosidase  dextrin, encoded by WP_066400085.1.
- H2O + Salicin 6-phosphate => D-Glucose 6-phosphate + 2 Hydroxymethyl phenol in the cytosol. Salicin 6 phosphate glucohydrolase (EC 3.2.1.86), encoded by WP_066398635.1.
- FADH2 [cytosol] + 2 H+ [extracellular space] + Menaquinone 7 [cytosol] => FAD [cytosol] + 2 H+ [cytosol] + Menaquinol 7 [cytosol]. Succinate dehydrogenase, encoded by WP_066396512.1 and WP_066396517.1 and WP_066396519.1.

Genes: WP_066394371.1, WP_066394664.1, WP_066399122.1, WP_066398635.1, WP_066397230.1, WP_066393142.1, WP_066400085.1, WP_066396512.1, WP_066396517.1, WP_066396519.1